A KEGG organism pathway
Organism: Anaplasma ovis (Prokaryotes > Bacteria > Alphaproteobacteria > Anaplasma)
Projected from a reference pathway through KEGG orthologs, so not all of it need apply to this organism.

Reaction sequence 1:
(1) Pyruvate + Thiamin diphosphate => 2-(alpha-Hydroxyethyl)thiamine diphosphate. Pyruvate + Thiamin diphosphate <=> 2-(alpha-Hydroxyethyl)thiamine diphosphate + CO2 (R00014, EC 1.2.4.1). Catalysed by pyruvate dehydrogenase E1 component subunit alpha: pdhA (AOV_00185); pyruvate dehydrogenase E1 component subunit beta: pdhB (AOV_04450).
(2) 2-(alpha-Hydroxyethyl)thiamine diphosphate + Enzyme N6-(lipoyl)lysine <=> [Dihydrolipoyllysine-residue acetyltransferase] S-acetyldihydrolipoyllysine + Thiamin diphosphate (R03270, EC 1.2.4.1). Catalysed by pyruvate dehydrogenase E1 component subunit alpha: pdhA; pyruvate dehydrogenase E1 component subunit beta: pdhB.
(3) [Dihydrolipoyllysine-residue acetyltransferase] S-acetyldihydrolipoyllysine <=> Acetyl-CoA + Enzyme N6-(dihydrolipoyl)lysine. Acetyl-CoA + Enzyme N6-(dihydrolipoyl)lysine <=> CoA + [Dihydrolipoyllysine-residue acetyltransferase] S-acetyldihydrolipoyllysine (R02569, EC 2.3.1.12). Catalysed by pyruvate dehydrogenase E2 component (dihydrolipoyllysine-residue acetyltransferase): AOV_05105.
- Alternative to steps 1-3: Pyruvate => Acetyl-CoA. Pyruvate + CoA + NAD+ <=> Acetyl-CoA + CO2 + NADH + H+ (R00209, EC 1.2.1.104). Catalysed by pyruvate dehydrogenase E1 component subunit alpha: pdhA; pyruvate dehydrogenase E1 component subunit beta: pdhB; dihydrolipoyl dehydrogenase: gor (AOV_00610), AOV_02845; pyruvate dehydrogenase E2 component (dihydrolipoyllysine-residue acetyltransferase): AOV_05105.
(4) Enzyme N6-(dihydrolipoyl)lysine <=> Enzyme N6-(lipoyl)lysine. Enzyme N6-(dihydrolipoyl)lysine + NAD+ <=> Enzyme N6-(lipoyl)lysine + NADH + H+ (R07618, EC 1.8.1.4). Catalysed by dihydrolipoyl dehydrogenase: gor, AOV_02845.

Reaction sequence 2:
(1) (S)-Malate <=> Pyruvate + CO2. (S)-Malate + NADP+ <=> Pyruvate + CO2 + NADPH + H+ (R00216, EC 1.1.1.40). Catalysed by malate dehydrogenase (oxaloacetate-decarboxylating)(NADP+): maeB (AOV_04325).
(2) Pyruvate <=> Phosphoenolpyruvate. ATP + Pyruvate + Orthophosphate <=> AMP + Phosphoenolpyruvate + Diphosphate (R00206, EC 2.7.9.1). Catalysed by pyruvate, orthophosphate dikinase: AOV_00535.

Further reactions:
- Oxaloacetate <=> (S)-Malate. (S)-Malate + NAD+ <=> Oxaloacetate + NADH + H+ (R00342, EC 1.1.1.37). Catalysed by malate dehydrogenase: AOV_01965.
- (S)-Malate <=> Fumarate. (S)-Malate <=> Fumarate + H2O (R01082, EC 4.2.1.2). Catalysed by fumarate hydratase, class II: fumC (AOV_03460).

This pathway is Pyruvate metabolism - Anaplasma ovis.
KEGG pathway aoh00620
Class: Metabolism > Carbohydrate metabolism

Modules complete in this genome:
- Pyruvate oxidation, pyruvate => acetyl-CoA (M00307)
- CAM (Crassulacean acid metabolism), light (M00169)
